Organism: Rubripirellula tenax. Proteins placed by automatic annotation (unreviewed entries).

Sub-pathway: L-homoserine from L-aspartate
Step 1 of 3: aspartate kinase (EC 2.7.2.4). Genes: lysC (Poly51_23190, A0A5C6F9Y2)
  L-aspartate + ATP = 4-phospho-L-aspartate + ADP [RHEA:23776]
Step 2 of 3: aspartate-semialdehyde dehydrogenase (EC 1.2.1.11). Genes: asd2 (Poly51_22230, A0A5C6FDD7)
  L-aspartate 4-semialdehyde + phosphate + NADP(+) = 4-phospho-L-aspartate + NADPH + H(+) [RHEA:24284]
Step 3 of 3: homoserine dehydrogenase (EC 1.1.1.3). Genes: hom (Poly51_09520, A0A5C6FGP9)
  L-homoserine + NADP(+) = L-aspartate 4-semialdehyde + NADPH + H(+) [RHEA:15761]

Sub-pathway: L-methionine from L-homocysteine (MetH route)
Step 1 of 1: methionine synthase (EC 2.1.1.13). Genes: metH (Poly51_41430, A0A5C6ERB0)
  (6S)-5-methyl-5,6,7,8-tetrahydrofolate + L-homocysteine = (6S)-5,6,7,8-tetrahydrofolate + L-methionine [RHEA:11172]

Sub-pathway: O-acetyl-L-homoserine from L-homoserine
Step 1 of 1: homoserine O-acetyltransferase (EC 2.3.1.31). Genes: metX (Poly51_45330, A0A5C6EHY2)
  L-homoserine + acetyl-CoA = O-acetyl-L-homoserine + CoA [RHEA:13701]

Pathway: L-methionine biosynthesis via de novo pathway (amino-acid biosynthesis) in Rubripirellula tenax.
